Organism: Sinocyclocheilus anshuiensis. Proteins placed by automatic annotation (unreviewed entries).

Sub-pathway: dopamine from L-tyrosine
Step 1 of 2: tyrosine 3-monooxygenase (EC 1.14.16.2). Genes: th2 (A0A671M7P6)
  (6R)-L-erythro-5,6,7,8-tetrahydrobiopterin + L-tyrosine + O2 = (4aS,6R)-4a-hydroxy-L-erythro-5,6,7,8-tetrahydrobiopterin + L-dopa [RHEA:18201]

Pathway: dopamine biosynthesis (catecholamine biosynthesis) in Sinocyclocheilus anshuiensis.
